Organism: Triticum dicoccoides
Source: MapMan bin assignment (PLAZA 5.0)

Genes assigned to this bin (2):
- LOC119328654 (novel plant SNARE 11-like)
- LOC119336841 (novel plant SNARE 11-like)

MapMan bin: Cell cycle organisation > cytokinesis > cell-plate formation > SNARE cell-plate vesicle fusion complex > Qb-SNARE component NPSN11
Identifier: 13.4.2.3.2
Parent bin: Cell cycle organisation > cytokinesis > cell-plate formation > SNARE cell-plate vesicle fusion complex
